A KEGG organism pathway
Organism: Ruegeria sp. THAF33 (Prokaryotes > Bacteria > Alphaproteobacteria > Ruegeria)
The steps and any description are KEGG's general ones. This genome's genes are matched to them by orthology.

[Reactions]
- Delta7-Avenasterol => 5-Dehydroavenasterol. Delta7-Avenasterol + 2 Ferrocytochrome b5 + Oxygen + 2 H+ <=> 5-Dehydroavenasterol + 2 Ferricytochrome b5 + 2 H2O (R07486, EC 1.14.19.20). Catalysed by Delta7-sterol 5-desaturase: FIU92_20650, FIU92_18035.
- Episterol => 5-Dehydroepisterol. Episterol + 2 Ferrocytochrome b5 + Oxygen + 2 H+ <=> 5-Dehydroepisterol + 2 Ferricytochrome b5 + 2 H2O (R07491, EC 1.14.19.20). Catalysed by Delta7-sterol 5-desaturase: FIU92_20650, FIU92_18035.
- Lathosterol => 7-Dehydrocholesterol. Lathosterol + 2 Ferrocytochrome b5 + Oxygen + 2 H+ <=> 7-Dehydrocholesterol + 2 Ferricytochrome b5 + 2 H2O (R07215, EC 1.14.19.20). Catalysed by Delta7-sterol 5-desaturase: FIU92_20650, FIU92_18035.
- Episterol => 5,7,24(28)-Ergostatrienol. Episterol + 2 Ferrocytochrome b5 + Oxygen + 2 H+ <=> 5,7,24(28)-Ergostatrienol + 2 Ferricytochrome b5 + 2 H2O (R07505). Catalysed by Delta7-sterol 5-desaturase: FIU92_20650, FIU92_18035.

Name of this pathway: Steroid biosynthesis - Ruegeria sp. THAF33
KEGG pathway rut00100
Class: Metabolism > Lipid metabolism
